Protein modification > phosphorylation > protein serine/threonine phosphatase superfamily > PPP Fe-Zn-dependent phosphatase families > PP4-class phosphatase complex > regulatory component PP4R2L
Panicum hallii, MapMan bin assignment (PLAZA 5.0)

Identifier: 18.4.25.1.3.2
Parent bin: Protein modification > phosphorylation > protein serine/threonine phosphatase superfamily > PPP Fe-Zn-dependent phosphatase families > PP4-class phosphatase complex

Genes assigned to this bin (1):
- Pahal.4G222400
